Organism: Cytobacillus oceanisediminis. Proteins placed by automatic annotation (unreviewed entries).

Sub-pathway: 7,8-diaminononanoate from 8-amino-7-oxononanoate (SAM route)
Step 1 of 1: adenosylmethionine--8-amino-7-oxononanoate transaminase (EC 2.6.1.62). Genes: bioA (IQ19_00768, A0A562K780)
  (8S)-8-amino-7-oxononanoate + S-adenosyl-L-methionine = S-adenosyl-4-methylsulfanyl-2-oxobutanoate + (7R,8S)-7,8-diammoniononanoate [RHEA:16861]

Sub-pathway: biotin from 7,8-diaminononanoate
Step 1 of 2: dethiobiotin synthase (EC 6.3.3.3). Genes: bioD (IQ19_00769, A0A562K7C9)
  (7R,8S)-7,8-diammoniononanoate + CO2 + ATP = (4R,5S)-dethiobiotin + ADP + phosphate + 3 H(+) [RHEA:15805]
  (7R,8S)-8-amino-7-(carboxyamino)nonanoate + ATP = (4R,5S)-dethiobiotin + ADP + phosphate + H(+) [RHEA:63684]
Step 2 of 2: biotin synthase (EC 2.8.1.6). Genes: bioB (IQ19_04379, A0A562JE71)
  (4R,5S)-dethiobiotin + (sulfur carrier)-SH + 2 reduced [2Fe-2S]-[ferredoxin] + 2 S-adenosyl-L-methionine = (sulfur carrier)-H + biotin + 2 5'-deoxyadenosine + 2 L-methionine + 2 oxidized [2Fe-2S]-[ferredoxin] [RHEA:22060]

Pathway: biotin biosynthesis (cofactor biosynthesis) in Cytobacillus oceanisediminis.
